Organism: Uria aalge. Proteins placed by automatic annotation (unreviewed entries).

Member: [heparan sulfate]-glucosamine N-sulfotransferase (EC 2.8.2.8). Genes: Ndst1 (URIAAL_R08971, A0A7L3TV91)
  alpha-D-glucosaminyl-[heparan sulfate](n) + 3'-phosphoadenylyl sulfate = N-sulfo-alpha-D-glucosaminyl-[heparan sulfate](n) + adenosine 3',5'-bisphosphate + 2 H(+) [RHEA:21980]
Member: protein xylosyltransferase (EC 2.4.2.26). Genes: Xylt1 (URIAAL_R07261, A0A7L3U342), Xylt2 (URIAAL_R00557, A0A7L3U921)
  L-seryl-[protein] + UDP-alpha-D-xylose = 3-O-(beta-D-xylosyl)-L-seryl-[protein] + UDP + H(+) [RHEA:50192]
Other members. Genes: Ndst2 (URIAAL_R13753, A0A7L3TP93), Ndst4 (URIAAL_R01135, A0A7L3UJG9)

Pathway: heparan sulfate biosynthesis (glycan metabolism) in Uria aalge.
